A KEGG organism pathway
Organism: Blattabacterium cuenoti (Prokaryotes > Bacteria > Bacteroidota > Blattabacterium)
Genes are placed on KEGG's reference pathway by orthology. The organism may not use every step.

Reaction sequence 1 (genes listed for only part of it)
1) Acetyl-CoA + Oxaloacetate <=> Citrate. Citrate + CoA <=> Acetyl-CoA + H2O + Oxaloacetate (R00351, EC 2.3.3.1). Catalysed by citrate synthase: gltA (BPAA_098).
2) Citrate <=> cis-Aconitate. Citrate <=> cis-Aconitate + H2O (R01325, EC 4.2.1.3). Catalysed by aconitate hydratase A / 2-methylisocitrate dehydratase: acnA (BPAA_616).
3) cis-Aconitate <=> Isocitrate. Isocitrate <=> cis-Aconitate + H2O (R01900, EC 4.2.1.3). Catalysed by aconitate hydratase A / 2-methylisocitrate dehydratase: acnA.
4) Isocitrate => Glyoxylate. Reaction R00479. No gene is listed for this step.
5) Acetyl-CoA + Glyoxylate => (S)-Malate. Reaction R00472 or R00473 then R10612. No gene is listed for this step.
6) (S)-Malate <=> Oxaloacetate. (S)-Malate + NAD+ <=> Oxaloacetate + NADH + H+ (R00342, EC 1.1.1.37). Catalysed by malate dehydrogenase: mdh (BPAA_023).

Further reactions
* Glycine => Ammonia. Glycine + Tetrahydrofolate + NAD+ <=> 5,10-Methylenetetrahydrofolate + Ammonia + CO2 + NADH + H+ (R01221, EC 1.4.1.27). Catalysed by glycine cleavage system P protein (glycine dehydrogenase): gcvP (BPAA_024); dihydrolipoyl dehydrogenase: lpdA (BPAA_421), lpdA (BPAA_487); glycine cleavage system T protein (aminomethyltransferase): gcvT (BPAA_447); glycine cleavage system H protein: gcvH (BPAA_226).

This pathway is Glyoxylate and dicarboxylate metabolism - Blattabacterium cuenoti.
KEGG pathway blp00630
Class: Metabolism > Carbohydrate metabolism

Modules complete in this genome
* Glycine cleavage system (M00621)
